MapMan bin: RNA processing > RNA modification
Species: Salvia bowleyana
Database: MapMan bin assignment (PLAZA 5.0)
Identifier: 16.5
Parent bin: RNA processing
Child terms with annotated genes: RNA processing > RNA modification > adenosine deamination (2); RNA processing > RNA modification > histidine-tRNA maturation (1); RNA processing > RNA modification > tRNA-derived fragment biogenesis (3); RNA processing > RNA modification > N6-threonylcarbamoylation (9); RNA processing > RNA modification > pseudouridylation (14); RNA processing > RNA modification > dihydrouridylation (4); RNA processing > RNA modification > thiolation (3); RNA processing > RNA modification > methylthiolation (1); RNA processing > RNA modification > tRNA methylation (22); RNA processing > RNA modification > mRNA methylation (24); RNA processing > RNA modification > acetylation (4)

RNA processing > RNA modification > adenosine deamination (2):
SalBow5G0739 SalBow5G5556

RNA processing > RNA modification > histidine-tRNA maturation (1):
SalBow6G5746

RNA processing > RNA modification > tRNA-derived fragment biogenesis (3):
- SalBow2G0194
- SalBow2G1658
- SalBow2G2128

RNA processing > RNA modification > N6-threonylcarbamoylation (9):
SalBow5G4090, SalBow1G0055, SalBow7G1168, SalBow4G2779, SalBow3G2580, SalBow3G2420, SalBow6G5279, SalBow7G1947, SalBow1G1314

RNA processing > RNA modification > pseudouridylation (14):
SalBow7G1849 SalBow5G4265 SalBow6G4903 SalBow7G0439 SalBow7G4579 SalBow1G2810 SalBow6G4612 SalBow6G0433 SalBow8G0563 SalBow3G2987 SalBow2G3538 SalBow7G0710 SalBow3G2210 SalBow2G2621

RNA processing > RNA modification > dihydrouridylation (4):
SalBow5G0679 SalBow5G1725 SalBow3G3759 SalBow5G3453

RNA processing > RNA modification > thiolation (3):
SalBow3G0070 SalBow6G0452 SalBow8G2260

RNA processing > RNA modification > methylthiolation (1):
- SalBow6G3036

RNA processing > RNA modification > tRNA methylation (22):
- SalBow7G4700
- SalBow6G2760
- SalBow1G5499
- SalBow6G2588
- SalBow4G1440
- SalBow4G0847
- SalBow7G3516
- SalBow1G1951
- SalBow8G5358
- SalBow4G0898
- SalBow5G4932
- SalBow3G0841
- SalBow1G0251
- SalBow1G3786
- SalBow3G2811
- SalBow5G3806
- SalBow3G1582
- SalBow8G1448
- SalBow1G1311
- SalBow7G2639
- SalBow1G6370
- SalBow3G3141

RNA processing > RNA modification > mRNA methylation (24):
- SalBow3G4636
- SalBow3G4328
- SalBow6G6472
- SalBow4G2247
- SalBow3G1697
- SalBow8G1417
- SalBow2G3349
- SalBow3G1233
- SalBow1G1674
- SalBow7G4258
- SalBow8G1211
- SalBow6G5028
- SalBow3G2588
- SalBow3G0573
- SalBow2G1546
- SalBow3G2907
- SalBow4G2701
- SalBow4G3343
- SalBow3G4061
- SalBow4G0883
- SalBow3G2064
- SalBow3G2257
- SalBow6G6195
- SalBow5G0548

RNA processing > RNA modification > acetylation (4):
SalBow5G4213, SalBow1G7304, SalBow5G3190, SalBow5G5535
